Glutathione biosynthesis in Nonlabens spongiae

Class: Sulfur metabolism. Proteins placed by automatic annotation (unreviewed entries).

Sub-pathway: glutathione from L-cysteine and L-glutamate
Step 2 of 2: glutathione synthase (EC 6.3.2.3). Genes: gshB (BST97_01075, A0A1W6MGJ7), gshB (BST97_11470, A0A1W6MM15)
  gamma-L-glutamyl-L-cysteine + glycine + ATP = glutathione + ADP + phosphate + H(+) [RHEA:13557]
